Organism: Methylobacterium radiotolerans JCM 2831. Proteins placed by automatic annotation (unreviewed entries).

Member: preQ1 synthase (EC 1.7.1.13). Genes: queF (Mrad2831_0983, B1LZU5)
  7-aminomethyl-7-carbaguanine + 2 NADP(+) = 7-cyano-7-carbaguanine + 2 NADPH + 3 H(+) [RHEA:13409]
Member: tRNA-guanosine(34) preQ1 transglycosylase (EC 2.4.2.29). Genes: tgt (Mrad2831_0019, B1M583)
  7-aminomethyl-7-carbaguanine + guanosine(34) in tRNA = 7-aminomethyl-7-carbaguanosine(34) in tRNA + guanine [RHEA:24104]

Pathway: tRNA-queuosine biosynthesis (trna modification) in Methylobacterium radiotolerans JCM 2831.
